A KEGG organism pathway
Organism: Lelliottia sp. WB101 (Prokaryotes > Bacteria > Enterobacteria > Lelliottia)
Derived from the reference map by orthology, which does not show that the pathway is active here.

Reactions
- Benzoyl phosphate => Benzoate. Benzoyl phosphate + H2O <=> Benzoate + Orthophosphate (R01421, EC 3.6.1.7). Catalysed by acylphosphatase: DAI21_18900.
- Phenol => 4-Hydroxybenzoate. 4-Hydroxybenzoate <=> Phenol + CO2 (R01238, EC 4.1.1.61). Catalysed by flavin prenyltransferase: DAI21_11775.
- Crotonoyl-CoA => (S)-3-Hydroxybutanoyl-CoA. (S)-3-Hydroxybutanoyl-CoA <=> Crotonoyl-CoA + H2O (R03026, EC 4.2.1.17). Catalysed by enoyl-CoA hydratase: DAI21_16105.
- Benzamide => Benzoate. Benzamide + H2O <=> Benzoate + Ammonia (R05590, EC 3.5.1.4). Catalysed by amidase: DAI21_14145.

Name of this pathway: Aminobenzoate degradation - Lelliottia sp. WB101
KEGG pathway lew00627
Class: Metabolism > Xenobiotics biodegradation and metabolism
